A KEGG organism pathway
Organism: Neisseria cinerea (Prokaryotes > Bacteria > Betaproteobacteria > Neisseria)
Projected from a reference pathway through KEGG orthologs, so not all of it need apply to this organism.

## Interactions and regulation (reference wiring, genes placed by orthology)
luxS is linked to R-THMF (relation type not given).

## Genes
luxS (NCTC10294_01437): S-ribosylhomocysteinase [K07173; EC 4.4.1.21]
hfq (NCTC10294_00390): host factor-I protein [K03666]
trpE (NCTC10294_00790): anthranilate synthase component I [K01657; EC 4.1.3.27]
pabA (NCTC10294_00849): anthranilate synthase component II [K01658; EC 4.1.3.27]
aroG (NCTC10294_01333): phospho-2-dehydro-3-deoxyheptonate aldolase [K01626; EC 2.5.1.54]
fadD_1 (NCTC10294_00634): long-chain-fatty-acid--CoA ligase [K01897; EC 6.2.1.3]
fadD_2 (NCTC10294_01020): long-chain-fatty-acid--CoA-ligase [K01897; EC 6.2.1.3]
zur (NCTC10294_00653): Cation uptake regulator [K09823]
ribA (NCTC10294_00687): GTP cyclohydrolase II [K01497; EC 3.5.4.25]
ribD (NCTC10294_00141): diaminohydroxyphosphoribosylaminopyrimidine deaminase [K11752; EC 3.5.4.26, 1.1.1.193]
mtrE (NCTC10294_01188): outer membrane efflux protein [K18139]
yidC (NCTC10294_01802): inner membrane protein translocase component YidC [K03217]
secE (NCTC10294_01647): preprotein translocase subunit SecE [K03073]
secG (NCTC10294_00026): protein-export integral membrane protein [K03075]
secY (NCTC10294_01681): preprotein translocase subunit SecY [K03076]
yajC (NCTC10294_00261): preprotein translocase subunit YajC [K03210]
secA_2 (NCTC10294_01011): preprotein translocase subunit SecA [K03070; EC 7.4.2.8]
pilA (NCTC10294_01595): regulatory protein PilA [K03110]
secB (NCTC10294_00166): preprotein translocase subunit SecB [K03071]
ffh (NCTC10294_01480): signal recognition particle protein [K03106; EC 3.6.5.4]

The pathway described above: Quorum sensing - Neisseria cinerea
KEGG pathway ncz02024
Class: Cellular Processes > Cellular community - prokaryotes
